Protein homeostasis > ubiquitin-proteasome system > membrane-associated protein degradation > ER-associated protein degradation (ERAD) > substrate extraction
Vanilla planifolia, MapMan bin assignment (PLAZA 5.0)

Identifier: 19.2.4.2.2
Parent bin: Protein homeostasis > ubiquitin-proteasome system > membrane-associated protein degradation > ER-associated protein degradation (ERAD)
Child terms with annotated genes: Protein homeostasis > ubiquitin-proteasome system > membrane-associated protein degradation > ER-associated protein degradation (ERAD) > substrate extraction > substrate-to-CDC48 bridging factor (PUX1) (1); Protein homeostasis > ubiquitin-proteasome system > membrane-associated protein degradation > ER-associated protein degradation (ERAD) > substrate extraction > membrane protein retrotranslocase (DFM1) (2)

Protein homeostasis > ubiquitin-proteasome system > membrane-associated protein degradation > ER-associated protein degradation (ERAD) > substrate extraction > substrate-to-CDC48 bridging factor (PUX1) (1):
HPP92_028037

Protein homeostasis > ubiquitin-proteasome system > membrane-associated protein degradation > ER-associated protein degradation (ERAD) > substrate extraction > membrane protein retrotranslocase (DFM1) (2):
HPP92_011137 HPP92_024447
